Pathway: Monobactam biosynthesis - Acinetobacter lactucae
KEGG pathway alc00261
Organism: Acinetobacter lactucae (Prokaryotes > Bacteria > other Gammaproteobacteria > Acinetobacter)
Projected from a reference pathway through KEGG orthologs, so not all of it need apply to this organism.
Class: Metabolism > Biosynthesis of other secondary metabolites

Monobactams are beta-lactam antibiotics containing a monocyclic beta-lactam nucleus, which is structurally different from penicillin and cephalosporin core structures with another fused ring. This diagram shows biosynthesis of nocardicin A, a naturally occurring monobactam, via the pentapeptide formed by condensation of L-4-hydroxyphenylglycine (L-pHPG), L-arginine and L-serine. Other naturally occurring monobactams are also shown but the biosynthetic pathway is not yet fully characterized. Sulfazecin and other 3-aminomonobactamic acid derivatives are derived from serine or threonine, and tabtoxinine-beta-lactam is a phytotoxin. Aztreonam, a synthetic monobactam originally isolated as SQ 26,180 from Chromobacterium violaceum, is the first clinically used monobactam.

Reactions
L-Aspartate => 4-Phospho-L-aspartate. ATP + L-Aspartate <=> ADP + 4-Phospho-L-aspartate (R00480, EC 2.7.2.4). Catalysed by aspartate kinase: OTEC02_13205.
Sulfate => Adenylyl sulfate. ATP + Sulfate <=> Diphosphate + Adenylyl sulfate (R00529, EC 2.7.7.4). Catalysed by sulfate adenylyltransferase subunit 1: OTEC02_13865; sulfate adenylyltransferase subunit 2: OTEC02_13870.
Pyruvate + L-Aspartate 4-semialdehyde => (2S,4S)-4-Hydroxy-2,3,4,5-tetrahydrodipicolinate. L-Aspartate 4-semialdehyde + Pyruvate <=> (2S,4S)-4-Hydroxy-2,3,4,5-tetrahydrodipicolinate + H2O (R10147, EC 4.3.3.7). Catalysed by 4-hydroxy-tetrahydrodipicolinate synthase: OTEC02_00310, OTEC02_14335, OTEC02_17690.
(2S,4S)-4-Hydroxy-2,3,4,5-tetrahydrodipicolinate => 2,3,4,5-Tetrahydrodipicolinate. 2,3,4,5-Tetrahydrodipicolinate + NAD+ + H2O <=> (2S,4S)-4-Hydroxy-2,3,4,5-tetrahydrodipicolinate + NADH + H+ (R04198, EC 1.17.1.8). Catalysed by 4-hydroxy-tetrahydrodipicolinate reductase: OTEC02_00195.
(2S,4S)-4-Hydroxy-2,3,4,5-tetrahydrodipicolinate => 2,3,4,5-Tetrahydrodipicolinate. 2,3,4,5-Tetrahydrodipicolinate + NADP+ + H2O <=> (2S,4S)-4-Hydroxy-2,3,4,5-tetrahydrodipicolinate + NADPH + H+ (R04199, EC 1.17.1.8). Catalysed by 4-hydroxy-tetrahydrodipicolinate reductase: OTEC02_00195.

Other genes on the map
OTEC02_16615: aspartate-semialdehyde dehydrogenase [K00133; EC 1.2.1.11]
